Sphingolipid metabolism in Diceros bicornis minor

Class: Lipid metabolism. Proteins placed by automatic annotation (unreviewed entries).

Member: ceramide glucosyltransferase (EC 2.4.1.80). Genes: HPG69_013534 (A0A7J7EPQ0)
  an N-acylsphing-4-enine + UDP-alpha-D-glucose = a beta-D-glucosyl-(1<->1')-N-acylsphing-4-enine + UDP + H(+) [RHEA:12088]
  N-(9Z-octadecenoyl)-sphing-4-enine + UDP-alpha-D-xylose = beta-D-xylosyl-(1<->1')-N-(9Z-octadecenoyl)-sphing-4-enine + UDP + H(+) [RHEA:70247]
  UDP-alpha-D-xylose + an N-acylsphing-4-enine = a beta-D-xylosyl-(1<->1')-N-acylsphing-4-enine + UDP + H(+) [RHEA:70243]
Member: sphingomyelin phosphodiesterase (EC 3.1.4.12). Genes: HPG69_000160 (A0A7J7EV44)
  a sphingomyelin + H2O = phosphocholine + an N-acylsphing-4-enine + H(+) [RHEA:19253]
  an N-(acyl)-sphingosylphosphocholine + H2O = an N-acyl-sphingoid base + phosphocholine + H(+) [RHEA:45300]
  1-hexadecanoyl-sn-glycero-3-phosphocholine + H2O = 1-hexadecanoyl-sn-glycerol + phosphocholine + H(+) [RHEA:41119]
  1-O-octadecyl-sn-glycero-3-phosphocholine + H2O = 1-O-octadecyl-sn-glycerol + phosphocholine + H(+) [RHEA:39923]
  a sphingosylphosphocholine + H2O = a sphingoid base + phosphocholine + H(+) [RHEA:45296]
  N-(hexadecanoyl)-sphing-4-enine-1-phosphocholine + H2O = N-hexadecanoylsphing-4-enine + phosphocholine + H(+) [RHEA:45644]
  N-(tetracosanoyl)-sphing-4-enine-1-phosphocholine + H2O = N-tetracosanoyl-sphing-4-enine + phosphocholine + H(+) [RHEA:45324]
  N-(15Z-tetracosenoyl)sphing-4-enine-1-phosphocholine + H2O = N-(15Z-tetracosenoyl)-sphing-4-enine + phosphocholine + H(+) [RHEA:45320]
Member: ceramidase (EC 3.5.1.23). Genes: HPG69_008213 (A0A7J7E7M4), HPG69_007801 (A0A7J7EAW7)
  an N-acylsphing-4-enine + H2O = sphing-4-enine + a fatty acid [RHEA:20856]
  N-(9Z-octadecenoyl)-sphing-4-enine + H2O = sphing-4-enine + (9Z)-octadecenoate [RHEA:41299]
  an N-acylsphinganine + H2O = sphinganine + a fatty acid [RHEA:33551]
Member: sphingosine N-acyltransferase (EC 2.3.1.24). Genes: HPG69_015135 (A0A7J7FKG2)
  sphing-4-enine + a fatty acyl-CoA = an N-acylsphing-4-enine + CoA + H(+) [RHEA:23768]
  sphinganine + octadecanoyl-CoA = N-(octadecanoyl)-sphinganine + CoA + H(+) [RHEA:36547]
  hexacosanoyl-CoA + sphinganine = N-hexacosanoylsphinganine + CoA + H(+) [RHEA:33351]
  eicosanoyl-CoA + sphinganine = N-eicosanoylsphinganine + CoA + H(+) [RHEA:36555]
  tetracosanoyl-CoA + sphinganine = N-tetracosanoylsphinganine + CoA + H(+) [RHEA:33591]
  docosanoyl-CoA + sphinganine = N-docosanoylsphinganine + CoA + H(+) [RHEA:36535]
  sphing-4-enine + octadecanoyl-CoA = N-octadecanoylsphing-4-enine + CoA + H(+) [RHEA:36691]
Member: sphingosine N-acyltransferase (EC 2.3.1.24). Genes: HPG69_013699 (A0A7J7FMV7)
  sphing-4-enine + a fatty acyl-CoA = an N-acylsphing-4-enine + CoA + H(+) [RHEA:23768]
  sphinganine + octadecanoyl-CoA = N-(octadecanoyl)-sphinganine + CoA + H(+) [RHEA:36547]
  hexacosanoyl-CoA + sphinganine = N-hexacosanoylsphinganine + CoA + H(+) [RHEA:33351]
  eicosanoyl-CoA + sphinganine = N-eicosanoylsphinganine + CoA + H(+) [RHEA:36555]
  docosanoyl-CoA + sphinganine = N-docosanoylsphinganine + CoA + H(+) [RHEA:36535]
  tetracosanoyl-CoA + sphinganine = N-tetracosanoylsphinganine + CoA + H(+) [RHEA:33591]
  sphing-4-enine + octadecanoyl-CoA = N-octadecanoylsphing-4-enine + CoA + H(+) [RHEA:36691]
Member: sphingosine N-acyltransferase (EC 2.3.1.24). Genes: HPG69_010552 (A0A7J7EKH1)
  sphinganine + octadecanoyl-CoA = N-(octadecanoyl)-sphinganine + CoA + H(+) [RHEA:36547]
  sphing-4-enine + a fatty acyl-CoA = an N-acylsphing-4-enine + CoA + H(+) [RHEA:23768]
  hexacosanoyl-CoA + sphinganine = N-hexacosanoylsphinganine + CoA + H(+) [RHEA:33351]
  eicosanoyl-CoA + sphinganine = N-eicosanoylsphinganine + CoA + H(+) [RHEA:36555]
  docosanoyl-CoA + sphinganine = N-docosanoylsphinganine + CoA + H(+) [RHEA:36535]
  tetracosanoyl-CoA + sphinganine = N-tetracosanoylsphinganine + CoA + H(+) [RHEA:33591]
  sphing-4-enine + octadecanoyl-CoA = N-octadecanoylsphing-4-enine + CoA + H(+) [RHEA:36691]
